Organism: Danio rerio

Inferred computationally, by protein orthology, from the curated human pathway; names of forms and residue numbers follow that pathway's proteins.

Steps in order:

Step 1: RND1 binds GTP
Equation: GTP [cytosol] + rnd1b [plasma membrane] → RND1:GTP [plasma membrane]
Where:
  RND1:GTP = complex of GTP, rnd1b
Evidence (PubMed): 9531558
Followed by: step 2

Step 2: RND1 binds effectors
Equation: RND1:GTP [plasma membrane] + RND1 effectors [cytosol] → RND1:GTP:RND1 effectors [plasma membrane]
Where:
  RND1 effectors = any of arhgap5, frs2b(1-508), FRS3, plekhg5a homologue F1R1Q2, plxna1b, STIP1, stmn2b, UBXN11, aldh3a2b(1-485), arhgap35a, CAV1, CPD, dspa, EPHA2 (epha2b), EPSTI1, FAM83B, flot2b, kidins220b, F1Q554, Homologues of LEMD3, muc13b, PIK3R1, PIK3R2, PKP4, RRAS2, tfr1a, TMEM59, TXNL1, VANGL1, VANGL2
  Homologues of LEMD3 = any of rbm39b, rbm39a(2-911)
  RND1:GTP:RND1 effectors = complex of RND1:GTP, RND1 effectors
Evidence (PubMed): 24690281, 11940653, 10664463, 12842009, 19103606, 11784792, 15738000, 31871319, 20811643, 18996843

Members (32): E7F254, E7F4Q7, F1Q554, F1QAT8, F1R1Q2, aldh3a2b, arhgap35a, arhgap5, cav1, dspa, epha2b, flot2b, frs2b, frs3, kidins220b, muc13b, pik3r1, pik3r2, pkp4, plxna1b, rbm39a, rbm39b, rnd1b, rras2, stip1, stmn2b, tfr1a, tmem59, txnl1, ubxn11, vangl1, vangl2

Pathway: RND1 GTPase cycle
Reactome R-DRE-9696273

Part of: RHO GTPase cycle

Evidence (PubMed): 31344837